Pyrimidine salvage in Georgenia faecalis ZLJ0423

Genome GCF_003710105.1 (Actinomycetota); 7 of 11 orthologous groups present.

- Cdd, Cytidine deaminase (COG0295; EC 3.5.4.5): EBO36_RS11905 (WP_122824809.1, 135 aa)
- Upp, Uracil phosphoribosyltransferase (COG0035; EC 2.4.2.9): EBO36_RS00690 (WP_122822916.1, 211 aa)
- PyrR, Uracil phosphoribosyltransferase (COG2065; EC 2.4.2.9): EBO36_RS07880 (WP_122824129.1, 195 aa)
- Udk, Uridine kinase (COG0572; EC 2.7.1.48): EBO36_RS05925 (WP_222928779.1, 180 aa), EBO36_RS13190 (WP_122825024.1, 222 aa)
- DeoA, Thymidine phosphorylase (COG0213; EC 2.4.2.4): EBO36_RS11890 (WP_122824807.1, 429 aa)
- NrdB, Ribonucleotide reductase beta subunit (COG0208; EC 1.17.4.1): EBO36_RS00200 (WP_122822835.1, 324 aa)
- NrdA, Ribonucleotide reductase alpha subunit (COG0209; EC 1.17.4.1): EBO36_RS00195 (WP_206515643.1, 722 aa), EBO36_RS14150 (WP_122825179.1, 983 aa)
Not found in this genome: SsnA (COG0402), Tdk (COG1435), Udp (COG2820), URH1 (COG1957)
